A KEGG organism pathway
Organism: Thermotoga maritima MSB8 (Prokaryotes > Bacteria > Thermotogota > Thermotoga)
Derived from the reference map by orthology, which does not show that the pathway is active here.

[Genes]
  THEMA_05645: DNA mismatch repair protein MutS [K03555]
  THEMA_07945: DNA mismatch repair protein MutS [K07456]
  THEMA_04690: DNA mismatch repair protein MutL [K03572]
  THEMA_08145: ATPase AAA [K03657; EC 5.6.2.4]
  THEMA_05385: exodeoxyribonuclease VII [K03601; EC 3.1.11.6]
  THEMA_05380: exodeoxyribonuclease VII small subunit [K03602; EC 3.1.11.6]
  THEMA_06550: single-stranded DNA exonuclease [K07462; EC 3.1.-.-]
  THEMA_01645: single-stranded DNA-binding protein [K03111]
  THEMA_02385: DNA polymerase III subunit alpha [K02337; EC 2.7.7.7]
  THEMA_01790: DNA polymerase III [K03763; EC 2.7.7.7]
  THEMA_03415: DNA polymerase III subunit beta [K02338; EC 2.7.7.7]
  THEMA_00795: DNA polymerase III subunit gamma [K02343; EC 2.7.7.7]
  THEMA_01235: DNA polymerase III subunit gamma/tau [K02343; EC 2.7.7.7]
  THEMA_03870: DNA polymerase III subunit delta [K02340; EC 2.7.7.7]
  THEMA_02190: DNA polymerase III subunit epsilon [K02342; EC 2.7.7.7]
  THEMA_04305: NAD-dependent DNA ligase LigA [K01972; EC 6.5.1.2]

Name of this pathway: Mismatch repair - Thermotoga maritima MSB8
KEGG pathway tmi03430
Class: Genetic Information Processing > Replication and repair
